Organism: Oryza sativa ssp. indica
Source: MapMan bin assignment (PLAZA 5.0)

Protein (18):
OsR498G0100000700.01, OsR498G0102281200.01, OsR498G0102546400.01, OsR498G0204632400.01, OsR498G0204985900.01, OsR498G0408380900.01, OsR498G0511004000.01, OsR498G0613111400.01, OsR498G0714467900.01, OsR498G0815818800.01, OsR498G0816077600.01, OsR498G0816469100.01, OsR498G0816572100.01, OsR498G0917798400.01, OsR498G0917838600.01, OsR498G1019048900.01, OsR498G1120144100.01, OsR498G1120424800.01

MapMan bin: Vesicle trafficking > post-Golgi trafficking > vesicle tethering > RAB-GTPase activation
Identifier: 22.3.4.2
Parent bin: Vesicle trafficking > post-Golgi trafficking > vesicle tethering
Child terms with annotated genes: Vesicle trafficking > post-Golgi trafficking > vesicle tethering > RAB-GTPase activation > RAB-GTPase-activating protein (RAB-GAP) (18)
